RNA polymerase - Varibaculum cambriense
KEGG pathway vcb03020
Organism: Varibaculum cambriense (Prokaryotes > Bacteria > Actinomycetota > Varibaculum)
Projected from a reference pathway through KEGG orthologs, so not all of it need apply to this organism.
Class: Genetic Information Processing > Transcription

[Genes]
* CYK25_009790: DNA-directed RNA polymerase subunit alpha [K03040; EC 2.7.7.6]
* rpoZ (CYK25_004795): DNA-directed RNA polymerase subunit omega [K03060; EC 2.7.7.6]
